MapMan bin: RNA biosynthesis > transcriptional regulation > NF-Y transcription factor complex
Species: Eucalyptus grandis
Database: MapMan bin assignment (PLAZA 5.0)
Identifier: 15.5.49
Parent bin: RNA biosynthesis > transcriptional regulation
Child terms with annotated genes: RNA biosynthesis > transcriptional regulation > NF-Y transcription factor complex > component NF-YA (8); RNA biosynthesis > transcriptional regulation > NF-Y transcription factor complex > component NF-YB (14); RNA biosynthesis > transcriptional regulation > NF-Y transcription factor complex > component NF-YC (6)

RNA biosynthesis > transcriptional regulation > NF-Y transcription factor complex > component NF-YA (8):
LOC104450006, LOC104421514, LOC104446863, LOC104436440, LOC104445232, LOC104425566, LOC104454653, LOC104425581

RNA biosynthesis > transcriptional regulation > NF-Y transcription factor complex > component NF-YB (14):
- LOC104415566 (nuclear transcription factor Y subunit B-5)
- LOC104447517 (nuclear transcription factor Y subunit B-6)
- LOC104426120 (nuclear transcription factor Y subunit B-5)
- LOC104418097 (nuclear transcription factor Y subunit B-7)
- LOC104456813 (nuclear transcription factor Y subunit B-1)
- Eucgr.B01299
- LOC104454181 (nuclear transcription factor Y subunit B-1)
- LOC104428143 (nuclear transcription factor Y subunit B-3)
- LOC104449128 (nuclear transcription factor Y subunit B-2)
- LOC104435840 (nuclear transcription factor Y subunit B-1)
- LOC104432303 (nuclear transcription factor Y subunit B-4)
- LOC104425955 (nuclear transcription factor Y subunit B-5-like)
- Eucgr.H03892
- LOC104434737 (nuclear transcription factor Y subunit B-5)

RNA biosynthesis > transcriptional regulation > NF-Y transcription factor complex > component NF-YC (6):
- LOC104415541 (nuclear transcription factor Y subunit C-3)
- LOC104416827 (nuclear transcription factor Y subunit C-1)
- LOC104426152 (nuclear transcription factor Y subunit C-1)
- LOC104441771 (nuclear transcription factor Y subunit C-3)
- LOC104443791 (nuclear transcription factor Y subunit C-2)
- LOC104448684 (nuclear transcription factor Y subunit C-2)
